# Dioxin degradation - Achromobacter xylosoxidans A8
KEGG pathway axy00621
Organism: Achromobacter xylosoxidans A8 (Prokaryotes > Bacteria > Betaproteobacteria > Achromobacter)
Projected from a reference pathway through KEGG orthologs, so not all of it need apply to this organism.
Class: Metabolism > Xenobiotics biodegradation and metabolism

Dioxins and dioxin-like compounds, including PCDDs, PCDFs and PCBs, are persistent organic pollutants (POPs) that are resistant to environmental degradation. However, POPs can be degraded by certain microorganisms with acquisition of a novel set of enzymes, such as biphenyl degradation by Paraburkholderia xenovorans LB400 involving four novel enzymes encoded in operon-like structures. DDT, another POP, and carbazol are also known to be degraded in similar pathways.

Reactions:
  4-Hydroxy-2-oxopentanoate => Pyruvate + Acetaldehyde. Acetaldehyde + Pyruvate <=> 4-Hydroxy-2-oxopentanoate (R00750, EC 4.1.3.39). Catalysed by 4-hydroxy-2-oxovalerate/4-hydroxy-2-oxohexanoate aldolase: dmpG (AXYL_04307).
  Acetaldehyde => Acetyl-CoA. Acetaldehyde + CoA + NAD+ <=> Acetyl-CoA + NADH + H+ (R00228, EC 1.2.1.10). Catalysed by acetaldehyde/propanal dehydrogenase: AXYL_04308.
  2-Hydroxymuconate <=> gamma-Oxalocrotonate (R03966, EC 5.3.2.6). Catalysed by 4-oxalocrotonate tautomerase: AXYL_03716, AXYL_04799.
